EMBL GEMs Lactobacillus rossiae DSM 15814: Aromatic Compound degradation
Organism: Lactobacillus rossiae DSM 15814
4 reactions and 1 gene.
The model file names no subsystems; reactions are grouped by the subsystem or pathway that their identifiers have in BiGG, VMH, KEGG or MetaCyc, so a group may be only a fragment of its pathway.

- CoA + 4 H+ + O-Succinylbenzoyl-CoA ⇌ Succinyl-CoA + Benzoyl-CoA in the cytosol. Benzoylsuccinyl-CoA thiolase, no gene assigned.
- NAD+ + Benzyl alcohol ⇌ H+ + NADH + Benzaldehyde in the cytosol. Benzyl alcohol dehydrogenase (EC 1.1.1.90), encoded by WP_017260888.1.
- H2O + NAD+ + Benzaldehyde → 2 H+ + NADH + Benzoate in the cytosol. Benzaldehyde dehydrogenase (EC 1.2.1.29), no gene assigned.
- ATP + CoA + 4 H+ + Benzoate → AMP + Diphosphate + Benzoyl-CoA in the cytosol. Benzoate CoA ligase (EC 6.2.1.25), no gene assigned.